Gemmobacter-aquarius (paromita98/RECONSTRUCTION-OF-GENOME-SCALE-METABOLIC-MODEL): menaquinol-8 biosynthesis
Organism: Paragemmobacter aquarius
3 reactions and 1 gene.

1. rxn04674, EC 2.1.1.163
   S-Adenosyl-L-methionine + Demethylphylloquinone -> H+ + S-Adenosyl-homocysteine + Vitamin K1  (cytosol)
   Genes: NZ_CP028918_1_3691694_3690951

2. S-adenosylmethione:2-demthylmenaquinole methyltransferase (menaquinone 8), EC 2.1.1.163
   S-Adenosyl-L-methionine + 2-Demethylmenaquinol 8 -> H+ + S-Adenosyl-homocysteine + Menaquinol 8  (cytosol)
   Genes: NZ_CP028918_1_3691694_3690951

3. RXN-9220, EC 2.1.1.163
   S-Adenosyl-L-methionine + 2-[(2E,6E,10E,14E,18E)-3,7,11,15,19,23-hexamethyltetracosa-2,6,10,14,18,22-hexaen-1-yl]naphthalene-1,4-diol -> H+ + S-Adenosyl-homocysteine + Menaquinol6  (cytosol)
   Genes: NZ_CP028918_1_3691694_3690951